EMBL GEMs Desulfovibrio gracilis DSM 16080, a genome-scale metabolic model of Desulfovibrio gracilis DSM 16080: subsystems with one or two reactions
The model file names no subsystems; reactions are grouped by the subsystem or pathway that their identifiers have in BiGG, VMH, KEGG or MetaCyc, so a group may be only a fragment of its pathway.

Glycolysis
- ATP + 2 H+ + 2-Dehydro-D-gluconate → ADP + 6-Phospho-2-dehydro-D-gluconate in the cytosol. Dehydrogluconokinase (EC 2.7.1.13), no gene assigned.
- NADPH + 6-Phospho-2-dehydro-D-gluconate ⇌ 6-Phospho-D-gluconate + 2 H+ + NADP+ in the cytosol. Phosphogluconate 2 dehydrogenase (EC 1.1.1.43), encoded by WP_078718087.1.

Aromatic Compounds Degradation, B Ketoadipate pathway
- Succinyl-CoA + 3-Oxoadipate → 3-Oxoadipyl-CoA + Succinate in the cytosol. 3-oxoadipate CoA-transferase (EC 2.8.3.6), no gene assigned.

Benzoate degradation
- CoA + 3-Oxoadipyl-CoA → Acetyl-CoA + Succinyl-CoA in the cytosol. 3-oxoadipyl-CoA thiolase (EC 2.3.1.174), encoded by WP_078716417.1.

Urea cycle and metabolism of amino groups
- 4-Aminobutanal + H2O + NADP+ → 4-Aminobutanoate + 2 H+ + NADPH in the cytosol. 4-Aminobutyraldehyde:NAD+ oxidoreductase (EC 1.2.1.3), no gene assigned.

Aminosugars metabolism
- N-Acetyl-D-glucosamine 6-phosphate ⇌ N-Acetyl-D-glucosamine 1-phosphate in the cytosol. Phosphoacetylglucosamine mutase (EC 5.4.2.3), no gene assigned.

Carbohydrate Metabolism
- (S)-2-Acetolactate + H+ → CO2 + R Acetoin in the cytosol. Acetolactate decarboxylase (EC 4.1.1.5), encoded by WP_078718272.1.

Lipids
- O2 + 2 2-Methylbutanoyl-CoA → 2 H2O + 2 Trans-2-Methylbut-2-enoyl-CoA in the cytosol. Acyl CoA dehydrogenase  2 methylbutnoyl CoA (EC 1.3.99.2), no gene assigned.

Riboflavin metabolism
- FMN + H2O → Phosphate + Riboflavin in the cytosol. ACP1 FMN (EC 3.1.3.2), encoded by WP_078716952.1.

Vitamins & Cofactor Biosynthesis
- Acyl carrier protein + H2O → Apoprotein + H+ + Pantetheine 4'-phosphate in the cytosol. [acyl-carrier-protein] phosphodiesterase (EC 3.1.4.14), encoded by WP_078718054.1.

Propanoate metabolism
- ATP + CoA + Propionate (n-C3:0) → AMP + Propanoyl-CoA + Diphosphate in the cytosol. Acetyl-CoA synthase (propionate) (EC 6.2.1.17), encoded by WP_078717855.1.

Alternate Carbon, Butanediol Metabolism
- CoA + NAD+ + R Acetoin → Acetaldehyde + Acetyl-CoA + H+ + NADH in the cytosol. Acetoin dehydrogenase, no gene assigned.

Pyruvate Met
- Acetyl phosphate + H2O → Acetate + H+ + Phosphate in the cytosol. Acylphosphatase (2) (EC 3.6.1.7), encoded by WP_078717195.1.

Purine synthesis
- Adenosine + GTP → AMP + GDP + H+ in the cytosol. Adenosine kinase, encoded by WP_078716588.1.
- Adenosine + DGTP → AMP + DGDP + H+ in the cytosol. Adenosine kinase, encoded by WP_078716588.1.

1 2 Propanediol Catabolism
- H+ + NADH + Propanal ⇌ NAD+ + 1-Propanol in the cytosol. Alcohol dehydrogenase Propanal (EC 1.1.1.202), no gene assigned.
- CoA + NAD+ + Propanal ⇌ H+ + NADH + Propanoyl-CoA in the cytosol. Methylmalonate-semialdehyde dehydrogenase (propanol) (EC 1.2.1.87), no gene assigned.

Tryptophan metabolism
- H2O + NAD+ + Indole 3 acetaldehyde → 2 H+ + NADH + Indole 3 acetate in the cytosol. Aldehyde dehydrogenase (indole-3-acetaldehyde, NAD) (EC 1.2.1.3), no gene assigned.
- 2-Oxoglutarate + L-Tryptophan ⇌ L-Glutamate + Indolepyruvate in the cytosol. Tryptophan transaminase (EC 2.6.1.27), encoded by WP_078717089.1 or WP_078717318.1 or WP_078717936.1.

Sulfur metabolism
- Adenosine 5'-phosphosulfate + Reduced thioredoxin → AMP + 2 H+ + Sulfite + Oxidized thioredoxin in the cytosol. Adenosine 5'-phosphosulfate reductase; (EC 1.8.4.10), encoded by WP_078717023.1.
- 8 H+ + Sulfite + 3 Ferredoxin (reduced form 4:2) → 3 H2O + Hydrogen sulfide + 3 Ferredoxin (oxidized form 4:2) in the cytosol. Sulfite reductase (ferredoxin dependent), no gene assigned.

Glycine, serine and threonine metabolism
- Betaine aldehyde + H2O + NAD+ → Glycine betaine + 2 H+ + NADH in the cytosol. Betaine-aldehyde dehydrogenase (EC 1.2.1.8), encoded by WP_078718346.1.

Alternate Carbon and Nitrogen source, Amines and Polyamines Metabolism
- Betaine aldehyde + H2O + NADP+ → Glycine betaine + 2 H+ + NADPH in the cytosol. Betaine-aldehyde dehydrogenase (EC 1.2.1.8), encoded by WP_078718346.1.
- H2O + Choline sulfate → Choline + H+ + Sulfate in the cytosol. CHOLINE-SULFATASE-RXN (EC 3.1.6.6), no gene assigned.

Aromatic Compound degradation
- NAD+ + Benzyl alcohol ⇌ H+ + NADH + Benzaldehyde in the cytosol. Benzyl alcohol dehydrogenase (EC 1.1.1.90), no gene assigned.
- H2O + NAD+ + Benzaldehyde → 2 H+ + NADH + Benzoate in the cytosol. Benzaldehyde dehydrogenase (EC 1.2.1.29), no gene assigned.

Other Amino Acid Metabolism
- Choline + NAD+ → Betaine aldehyde + H+ + NADH in the cytosol. Choline dehydrogenase (EC 1.1.1.1), encoded by WP_078718338.1.

Transport, ABC system
- ATP [cytosol] + H2O [cytosol] + Choline sulfate [periplasm] → ADP [cytosol] + H+ [cytosol] + Phosphate [cytosol] + Choline sulfate [cytosol]. Choline sulfate ABC transporter, encoded by WP_078716861.1 and WP_078718342.1.

Secondary transporters
- H+ [extracellular space] + Chorismate [extracellular space] ⇌ Chorismate [cytosol] + H+ [cytosol]. Chorismate transport inout via proton symport, no gene assigned.

Pyrimidine metabolism
- DCMP + H+ + H2O ⇌ DUMP + Ammonium in the cytosol. DCMP deaminase (EC 3.5.4.12), encoded by WP_078715960.1.
- ITP + Uridine → H+ + IDP + UMP in the cytosol. Uridine kinase (ITP:Uridine) (EC 2.7.1.48), no gene assigned.

Glycerolipid metabolism
- ATP + Dihydroxyacetone → ADP + Dihydroxyacetone phosphate + H+ in the cytosol. Dihydroxyacetone kinase (EC 2.7.1.29), no gene assigned.

Fatty Acid Degradation
- ATP + CoA + Tetradecanoate (n-C14:0) → AMP + Diphosphate + Tetradecanoyl-CoA (n-C14:0CoA) in the cytosol. Fatty acid  CoA ligase  tetradecanoate, encoded by WP_078717105.1 or WP_078717853.1.

Fatty acid synthesis
- Decanoyl-ACP (n-C10:0ACP) + 3 H+ + Malonyl-[acyl-carrier protein] + 2 NADPH → Acyl carrier protein + CO2 + Dodecanoyl-ACP (n-C12:0ACP) + H2O + 2 NADP+ in the cytosol. Fatty acid biosynthesis (n-C12:0), no gene assigned.

Fructose and mannose metabolism
- D-Fructose 1-phosphate ⇌ Dihydroxyacetone phosphate + D-Glyceraldehyde in the cytosol. D Fructose 1 phosphate D glyceraldehyde 3 phosphate lyase (EC 4.1.2.13), encoded by WP_078717302.1.

Wood Ljungadhl Pathway
- CO2 + H+ + Ferredoxin (reduced form 4:2) → Formate + Ferredoxin (oxidized form 4:2) in the cytosol. Formate Dehydrogenase(Ferredoxin dependent), encoded by WP_078715831.1.

Phosphate and sulfur
- Methanesulfonate + O2 + Flavin mononucleotide reduced → Formaldehyde + FMN + H+ + H2O + Sulfite in the cytosol. FmnRD dependent monooxygenase  methanesulfonate, no gene assigned.

Membrane bioenergetics
- FMN + H+ + NADPH → NADP+ + Flavin mononucleotide reduced in the cytosol. FMN reductase  NADPH dependent, encoded by WP_078716097.1.
- 2 H+ [cytosol] + Nitrate [cytosol] + Menaquinol 7 [cytosol] → H2O [cytosol] + Nitrite [cytosol] + 2 H+ [extracellular space] + Menaquinone 7 [cytosol]. Nitrate reductase, no gene assigned.

Galactose metabolism
- Alpha-D-Galactose 1-phosphate + H+ + UTP ⇌ Diphosphate + UDPgalactose in the cytosol. Galactose 1 phosphate uridylyltransferase (EC 2.7.7.64), no gene assigned.

DGLU transport
- H+ [extracellular space] + D-Glutamate [extracellular space] → D-Glutamate [cytosol] + H+ [cytosol]. D glutamate transport in via proton symport, no gene assigned.

Glyoxylate Metabolism
- Glyoxylate + H+ + NADH → Glycolate + NAD+ in the cytosol. Glycolate dehydrogenase (NAD) (EC 1.1.1.79), encoded by WP_078718087.1.
- Glyoxylate + H+ + NADPH → Glycolate + NADP+ in the cytosol. Glycolate dehydrogenase (NADP) (EC 1.1.1.79), encoded by WP_078718087.1.

Glyoxylate and dicarboxylate metabolism
- Glycolate + O2 → Glyoxylate + Hydrogen peroxide in the cytosol. Glycolate oxidase (EC 1.1.3.15), encoded by WP_078718165.1.

Calvin cycle/Pentose phosphate pathway
- (R)-S-Lactoylglutathione ⇌ Reduced glutathione + Methylglyoxal in the cytosol. Glyoxalase I; Ni-dependent (EC 4.4.1.5), encoded by WP_078716486.1.

Nitrite metabolism
- 2 H+ + NADH + Hydroxylamine → H2O + NAD+ + Ammonium in the cytosol. Hydroxylamine reductase (EC 1.7.99.1), encoded by WP_078718454.1.

Putative Transporters
- 3-(3-hydroxy-phenyl)propionate [extracellular space] + H+ [extracellular space] ⇌ 3-(3-hydroxy-phenyl)propionate [cytosol] + H+ [cytosol]. 3-(3-hydroxyphenyl)propionate transport via proton symport, reversible, encoded by WP_078716408.1.

Channel-type facilitator
- Potassium [cytosol] + H+ [extracellular space] → H+ [cytosol] + Potassium [extracellular space]. Potassium transport out via proton antiport, encoded by WP_078717342.1 or WP_078717390.1.

Respiratory chain
- D-Lactate + Menaquinone 6 → Pyruvate + Menaquinol 6 in the cytosol. LDH D1, encoded by WP_078717135.1.

Starch and sucrose metabolism
- H2O + Maltose → 2 D-Glucose in the cytosol. Alpha glucosidase (EC 3.2.1.20), encoded by WP_078715791.1.

Carbohydrates and related molecules
- 2-Methylcitrate ⇌ Methylisocitrate in the cytosol. Methyl cis aconitase, no gene assigned.
- FADH2 [cytosol] + 2 H+ [extracellular space] + Menaquinone 7 [cytosol] → FAD [cytosol] + 2 H+ [cytosol] + Menaquinol 7 [cytosol]. Succinate dehydrogenase, no gene assigned.

NAD Metabolism
- ATP + Deamino-NAD+ + L-Glutamine + H2O → AMP + L-Glutamate + H+ + NAD+ + Diphosphate in the cytosol. Nicotinate-mononucleotide adenylyltransferase (EC 6.3.5.1), encoded by WP_078717818.1.
- H2O + NMN → Phosphate + N Ribosylnicotinamide C11H15N2O5 in the cytosol. Nicotinamide ribonucleotide phosphohydrolase (EC 3.1.3.5), encoded by WP_078716952.1.

Other
- H+ + Ammonia ⇌ Ammonium in the cytosol. Ammomnium proton dissociation, spontaneous (no gene).

Biomass and maintenance functions
- ATP + H2O → ADP + H+ + Phosphate in the cytosol. Nucleoside-triphosphatase (ATP) (EC 3.6.4.9), encoded by WP_078716245.1 or WP_078716646.1 or WP_078717403.1.
- ATP + H2O → ADP + H+ + Phosphate in the cytosol. ATP maintenance requirement (EC 3.6.1.15, 3.6.1.3, 3.6.1.5), spontaneous (no gene).

Nitrate Reduction Pathway
- 5 H+ + Nitrite + 2 Ferredoxin (reduced form 4:2) → H2O + 2 Ferredoxin (oxidized form 4:2) + Hydroxylamine in the cytosol. Nitrite Reductase (hydroxylamine forming), no gene assigned.

Nucleotides and nucleic acids
- ATP + 2-(Formamido)-N1-(5-phospho-D-ribosyl)acetamidine → ADP + 5-amino-1-(5-phospho-D-ribosyl)imidazole + H+ + Phosphate in the cytosol. Phosphoribosylaminoimidazole synthetase (EC 6.3.3.1), encoded by WP_078715915.1.

Pentose and glucuronate interconversions
- H+ [extracellular space] + Ribitol [extracellular space] → H+ [cytosol] + Ribitol [cytosol]. Ribitol transport in via proton symporter, no gene assigned.
- NAD+ + Ribitol ⇌ H+ + NADH + D-Ribulose in the cytosol. Ribitol dehydrogenase (EC 1.1.1.56), no gene assigned.

Oxidoreduction of electron transfer metabolites
- H+ + NADPH + Succinyl-CoA ⇌ CoA + NADP+ + Succinic semialdehyde in the cytosol. Succinyl-coA reductase (NADPH) (EC 1.2.1.76), no gene assigned.

SUCC transport
- ATP [cytosol] + H2O [cytosol] + Succinate [extracellular space] → ADP [cytosol] + H+ [cytosol] + Phosphate [cytosol] + Succinate [cytosol]. Succinate transport via ABC system, encoded by WP_078717279.1.

Lipopolysaccharide biosynthesis
- DTDP-L-rhamnose + NADP+ ⇌ DTDP-4-dehydro-6-deoxy-L-mannose + H+ + NADPH in the cytosol. DTDP-4-dehydrorhamnose reductase (EC 1.1.1.133), encoded by WP_078716457.1.

ATP-driven transport
- ATP [cytosol] + H2O [cytosol] + L-Threonine [extracellular space] → ADP [cytosol] + H+ [cytosol] + Phosphate [cytosol] + L-Threonine [cytosol]. L-threonine transport via ABC system, encoded by (WP_078715619.1 and WP_078715620.1 and WP_078716015.1 and WP_078716017.1 and WP_078716397.1) or (WP_078715761.1 and WP_078715762.1 and WP_078715764.1 and WP_078716016.1 and WP_078716395.1).

Aromatic Compounds Degradation, Toluene Pathway
- H+ + NADH + O2 + Toluene → H2O + NAD+ + Benzyl alcohol in the cytosol. Toluene monooxygenase  pWW0 (EC 1.14.13, 1.14.13.), no gene assigned.